# RNA degradation - Cellulomonas gilvus
KEGG pathway cga03018
Organism: Cellulomonas gilvus (Prokaryotes > Bacteria > Actinomycetota > Cellulomonas)
The steps and any description are KEGG's general ones. This genome's genes are matched to them by orthology.
Only part of this genome's gene assignments is listed here.
Class: Genetic Information Processing > Folding, sorting and degradation

The correct processing, quality control and turnover of cellular RNA molecules are critical to many aspects in the expression of genetic information. In eukaryotes, two major pathways of mRNA decay exist and both pathways are initiated by poly(A) shortening of the mRNA. In the 5' to 3' pathway, this is followed by decapping which then permits the 5' to 3' exonucleolytic degradation of transcripts. In the 3' to 5' pathway, the exosome, a large multisubunit complex, plays a key role. The exosome exists in archaeal cells, too. In bacteria, endoribonuclease E, a key enzyme involved in RNA decay and processing, organizes a protein complex called degradosome. RNase E or R interacts with the phosphate-dependent exoribonuclease polynucleotide phosphorylase, DEAD-box helicases, and additional factors in the RNA-degrading complex.

Genes
- Celgi_2640: Polyphosphate kinase [K00937; EC 2.7.4.1]
- Celgi_2071: guanosine pentaphosphate synthetase I/polyribonucleotide nucleotidyltransferase [K00962; EC 2.7.7.8]
- Celgi_3191: polynucleotide adenylyltransferase/metal dependent phosphohydrolase [K00970; EC 2.7.7.19]
- Celgi_0633: enolase [K01689; EC 4.2.1.11]
- Celgi_2766: ATP-dependent DNA helicase RecQ [K03654; EC 5.6.2.4]
- Celgi_2939: chaperone protein DnaK [K04043]
- Celgi_0425: chaperonin GroEL [K04077; EC 5.6.1.7]
- Celgi_1700: DEAD/DEAH box helicase domain protein [K05592; EC 5.6.2.7]
- Celgi_1176: ribonuclease, Rne/Rng family [K08300; EC 3.1.26.12]
- Celgi_1023: protein of unknown function DUF344 [K22468; EC 2.7.4.34]
